Oxidative phosphorylation in Caballeronia fortuita

Class: Energy metabolism. Proteins placed by automatic annotation (unreviewed entries).

Member: cytochrome-c oxidase (EC 7.1.1.9). Genes: AWB77_00552 (A0A157ZCK8), AWB77_01861 (A0A158AKK2), AWB77_04345 (A0A158CNP5), AWB77_04387 (A0A158CPN8), AWB77_05993 (A0A158DYJ8)
  4 Fe(II)-[cytochrome c] + O2 + 8 H(+)(in) = 4 Fe(III)-[cytochrome c] + 2 H2O + 4 H(+)(out) [RHEA:11436]
